KDO(2)-lipid A biosynthesis in Pontixanthobacter aestiaquae

Class: Glycolipid biosynthesis. Proteins placed by automatic annotation (unreviewed entries).

Other members. Genes: acpP (GRI35_08075, A0A844ZBV7)
